Photosynthesis > photophosphorylation > photosystem II > photosynthetic acclimation > regulatory phosphorylation > phosphatase (PPH1/TAP38)
Punica granatum, MapMan bin assignment (PLAZA 5.0)

Identifier: 1.1.1.5.1.3
Parent bin: Photosynthesis > photophosphorylation > photosystem II > photosynthetic acclimation > regulatory phosphorylation

Genes assigned to this bin (1):
- PGR042G2325
